Sec pathway in Archangium gephyra DSM 2261

Genome GCF_001027285.1 (Myxococcota); 6 of 9 orthologous groups present.

- SecA, Preprotein translocase subunit SecA (COG0653): AA314_RS17250 (WP_047856362.1, 948 aa)
- SecG, Protein translocase subunit SecG (COG1314): AA314_RS33355 (WP_047858796.1, 152 aa)
- SecY, Preprotein translocase subunit SecY (COG0201): AA314_RS23275 (WP_047862230.1, 448 aa)
- Srp, Signal recognition particle GTPase Srp/Ffh (COG0541): AA314_RS19805 (WP_047856735.1, 547 aa)
- FtsY, Signal recognition particle GTPase FtsY (COG0552): AA314_RS40090 (WP_047862920.1, 525 aa)
- YidC, Membrane protein insertase Oxa1/YidC/SpoIIIJ (COG0706): AA314_RS02185 (WP_047854084.1, 613 aa)
Not found in this genome: SecB (COG1952), SecE (COG0690), Oxa1 (COG1422)
